Organism: Chaetops frenatus. Proteins placed by automatic annotation (unreviewed entries).

Member: palmitoyl-CoA hydrolase (EC 3.1.2.2). Genes: Acot11 (CHAFRE_R05386, A0A7L3ET03)
  hexadecanoyl-CoA + H2O = hexadecanoate + CoA + H(+) [RHEA:16645]
  tetradecanoyl-CoA + H2O = tetradecanoate + CoA + H(+) [RHEA:40119]
  dodecanoyl-CoA + H2O = dodecanoate + CoA + H(+) [RHEA:30135]
  butanoyl-CoA + H2O = butanoate + CoA + H(+) [RHEA:40111]
Other members. Genes: Tmem189 (CHAFRE_R10692, A0A7L3E5L7)

Pathway: fatty acid metabolism (lipid metabolism) in Chaetops frenatus.
